Organism: Calamus simplicifolius
Source: MapMan bin assignment (PLAZA 5.0)

Genes assigned to this bin (3):
- CALSI_Maker00020829
- CALSI_Maker00036995
- CALSI_Maker00049672

MapMan bin: Carbohydrate metabolism > gluconeogenesis > cytosolic fructose-1,6-bisphosphatase
Identifier: 3.10.3
Parent bin: Carbohydrate metabolism > gluconeogenesis
